Tartrate degradation in Afifella marina DSM 2698

Class: Carbohydrate acid metabolism. Proteins placed by automatic annotation (unreviewed entries).

Sub-pathway: 2-hydroxy-3-oxosuccinate from L-tartrate
Step 1 of 1: tartrate decarboxylase (EC 4.1.1.73); D-malate dehydrogenase (decarboxylating) (EC 1.1.1.83); tartrate dehydrogenase (EC 1.1.1.93). Genes: SAMN03080610_02662 (A0A1G5NVI0)
  (2R,3R)-tartrate + H(+) = (R)-glycerate + CO2 [RHEA:13317]
  (R)-malate + NAD(+) = pyruvate + CO2 + NADH [RHEA:18365]
  (2R,3R)-tartrate + NAD(+) = 2-hydroxy-3-oxosuccinate + NADH + H(+) [RHEA:15209]
  (2R,3S)-tartrate + NAD(+) = 2-hydroxy-3-oxosuccinate + NADH + H(+) [RHEA:16457]
  tartrate + NAD(+) = 2-hydroxy-3-oxosuccinate + NADH + H(+) [RHEA:18853]
